Organism: Rattus norvegicus (translated from human by orthology)
Modification: ubiquitination

Substrates and sites (the sources may list a subunit or partner of the modifying enzyme):
- Crtc2: Lys212 [SIGNOR; PMID 17805301]

Enzyme: A6IWJ5